Organism: Spirosoma pollinicola. Proteins placed by automatic annotation (unreviewed entries).

Sub-pathway: acetyl-CoA from acetate
Step 1 of 2: acetate kinase (EC 2.7.2.1). Genes: ackA (CWM47_22005, A0A2K8ZC57)
  acetate + ATP = acetyl phosphate + ADP [RHEA:11352]

Pathway: acetyl-CoA biosynthesis (metabolic intermediate biosynthesis) in Spirosoma pollinicola.
